Organism: Pseudomonas tructae. Proteins placed by automatic annotation (unreviewed entries).

Sub-pathway: FAD from FMN
Step 1 of 1: FAD synthase (EC 2.7.7.2); riboflavin kinase (EC 2.7.1.26). Genes: EXN22_23570 (A0A411MPB8)
  FMN + ATP + H(+) = FAD + diphosphate [RHEA:17237]
  riboflavin + ATP = FMN + ADP + H(+) [RHEA:14357]

Pathway: FAD biosynthesis (cofactor biosynthesis) in Pseudomonas tructae.
